Organism: Desulfopila aestuarii DSM 18488. Proteins placed by automatic annotation (unreviewed entries).

Sub-pathway: AMP from ADP
Step 1 of 1: adenylate kinase (EC 2.7.4.3). Genes: adk (SAMN02745220_01885, A0A1M7Y505)
  AMP + ATP = 2 ADP [RHEA:12973]

Sub-pathway: AMP from adenine
Step 1 of 1: adenine phosphoribosyltransferase (EC 2.4.2.7). Genes: apt (SAMN02745220_04700, A0A1M7YJC9)
  AMP + diphosphate = 5-phospho-alpha-D-ribose 1-diphosphate + adenine [RHEA:16609]

Pathway: AMP biosynthesis via salvage pathway (purine metabolism) in Desulfopila aestuarii DSM 18488.
